# A0A8I6A4N7
Organism: Rattus norvegicus (translated from human by orthology)
Identifier: A0A8I6A4N7

Regulation collected from pathway and interaction resources:
Binding partners, no direction known: A0A8I6A4N7 [DIP, HINT, IntAct; PMID 20462490, 18400753, 18768467, 24157440, 9990143]